One subsystem of 28045.6 (emmamglass/ProbioticsAndWomensHealth), a genome-scale metabolic model of Mycobacterium celatum: 18 reactions and 24 genes.
The model file names no subsystems; reactions are grouped by the subsystem or pathway that their identifiers have in BiGG, VMH, KEGG or MetaCyc, so a group may be only a fragment of its pathway.
The model names genes by KEGG entries, such as mfj:MFLOJ_32100. These are probably homologs, not this organism's own genes.

1. Nad(P)(+) Transhydrogenase (B-Specific), EC 1.6.1.1, 1.6.1.2, 1.6.1.3
   NAD + NADPH <=> NADH + NADP  (cytosol)
   Genes: mfj:MFLOJ_32100 or mnv:MNVI_18560 or mnv:MNVI_18580 or mtx:M943_14020

2. L-Aspartate Oxidase, EC 1.4.3.16
   O2 + L-Aspartate => Iminoaspartate + H2O2  (cytosol)
   Genes: mnv:MNVI_38510

3. Quinolinate Synthase, EC 2.5.1.72
   Glycerone-phosphate + Iminoaspartate => Quinolinate + 2 H2O + Phosphate + H+  (cytosol)
   Genes: mye:AB431_13945

4. 6-hydroxypseudooxynicotinemonooxygenase, EC 1.14.18.-
   2 6-Hydroxypseudooxynicotine + O2 => 2 2,6-Dihydroxypseudooxynicotine  (cytosol)
   Genes: arx:ARZXY2_4556

5. Rxnbwi-19.X, EC 2.7.1.23
   ATP + NAD <=> NADP + ADP + H+  (cytosol)
   Genes: mhad:B586_12340 or afs:AFR_33235

6. NAD diphosphatase, EC 3.6.1.22, 3.6.1.9
   H2O + NAD => AMP + 2 H+ + Nicotinamide ribonucleotide  (cytosol)
   Genes: mpa:MAP_3299c or mavi:RC58_02345

7. Nicotinamide-D-ribonucleotide amidohydrolase, EC 3.5.1.42
   Nicotinamide ribonucleotide + H2O <=> NH3 + Nicotinate ribonucleotide  (cytosol)
   Genes: mxe:MYXE_24780

8. Atp:Nicotinamide-Nucleotide Adenylyltransferase, Nucleus, EC 2.7.7.1, 2.7.7.18
   ATP + Nicotinate ribonucleotide => Deamido-NAD + PPi  (cytosol)
   Genes: mnv:MNVI_01320 or dtx:ATSB10_30130 or mul:MUL_3692

9. Deamino-NAD+ nucleotidohydrolase, EC 3.6.1.22, 3.6.1.9
   H2O + Deamido-NAD <=> AMP + 2 H+ + Nicotinate ribonucleotide  (cytosol)
   Genes: mpa:MAP_3299c or mavi:RC58_02345

10. Nicotinate Phosphoribosyltransferase, EC 2.4.2.11
   PPi + Nicotinate ribonucleotide <=> PRPP + Niacin  (cytosol)
   Genes: mnv:MNVI_03340 or aaxa:NCTC10138_01451

11. Nicotinamidase, EC 3.5.1.19, 3.5.1.4
   Nicotinamide + H2O <=> NH3 + Niacin  (cytosol)
   Genes: afg:AFULGI_00024210 or mmin:MMIN_37020 or mxe:MYXE_23830

12. Nicotinate D-ribonucleoside:orthophosphate ribosyltransferase, EC 2.4.2.1
   Nicotinate D-ribonucleoside + Phosphate <=> H+ + Niacin + Ribose 1-phosphate  (cytosol)
   Genes: mxe:MYXE_37780

13. N-Ribosylnicotinamide:orthophosphate ribosyltransferase, EC 2.4.2.1
   N-Ribosylnicotinamide + Phosphate <=> H+ + Nicotinamide + Ribose 1-phosphate  (cytosol)
   Genes: mxe:MYXE_37780

14. Nicotinate D-ribonucleotide phosphohydrolase, EC 3.1.3.5
   H2O + Nicotinate ribonucleotide => Phosphate + Nicotinate D-ribonucleoside  (cytosol)
   Genes: bana:BARAN1_0251

15. Nad(+) Synthase (Glutamine-Hydrolysing), EC 6.3.5.1
   H2O + ATP + L-Glutamine + Deamido-NAD => NAD + PPi + AMP + L-Glutamate + 2 H+  (cytosol)
   Genes: mnv:MNVI_01490

16. Atp:Nicotinamide-Nucleotide Adenylyltransferase, Nucleus, EC 2.7.7.1, 2.7.7.18
   ATP + Nicotinamide ribonucleotide <=> NAD + PPi  (cytosol)
   Genes: mnv:MNVI_01320 or dtx:ATSB10_30130 or mul:MUL_3692

17. Nicotinamide ribonucleotide phosphohydrolase, EC 3.1.3.5
   H2O + Nicotinamide ribonucleotide <=> Phosphate + N-Ribosylnicotinamide  (cytosol)
   Genes: bana:BARAN1_0251

18. N-ribosylnicotinamide ribohydrolase, EC 3.2.2.-, 3.2.2.1
   H2O + N-Ribosylnicotinamide => beta-D-Ribofuranose + H+ + Nicotinamide  (cytosol)
   Genes: mnv:MNVI_26860

Subsystem: Nicotinate and nicotinamide metabolism